Tetrahydrofolate interconversion in Ilumatobacter fluminis

Class: One-carbon metabolism. Proteins placed by automatic annotation (unreviewed entries).

Member: glycine hydroxymethyltransferase (EC 2.1.2.1). Genes: glyA (BDK89_2570, A0A4R7I264)
  (6R)-5,10-methylene-5,6,7,8-tetrahydrofolate + glycine + H2O = (6S)-5,6,7,8-tetrahydrofolate + L-serine [RHEA:15481]
Member: methylenetetrahydrofolate reductase (NADH) (EC 1.5.1.54); methylenetetrahydrofolate reductase [NAD(P)H] (EC 1.5.1.20). Genes: BDK89_0572 (A0A4R7HVM1)
  (6S)-5-methyl-5,6,7,8-tetrahydrofolate + NAD(+) = (6R)-5,10-methylene-5,6,7,8-tetrahydrofolate + NADH + H(+) [RHEA:19821]
Member: formate--tetrahydrofolate ligase (EC 6.3.4.3). Genes: fhs (BDK89_1261, A0A4R7HXC3)
  (6S)-5,6,7,8-tetrahydrofolate + formate + ATP = (6R)-10-formyltetrahydrofolate + ADP + phosphate [RHEA:20221]
Member: methenyltetrahydrofolate cyclohydrolase (EC 3.5.4.9); methylenetetrahydrofolate dehydrogenase (NADP(+)) (EC 1.5.1.5). Genes: folD (BDK89_1262, A0A4R7HZJ4)
  (6R)-5,10-methenyltetrahydrofolate + H2O = (6R)-10-formyltetrahydrofolate + H(+) [RHEA:23700]
  (6R)-5,10-methylene-5,6,7,8-tetrahydrofolate + NADP(+) = (6R)-5,10-methenyltetrahydrofolate + NADPH [RHEA:22812]
Other members. Genes: BDK89_0195 (A0A4R7HUV5)
